Organism: Prasinoderma coloniale
Source: MapMan bin assignment (PLAZA 5.0)

Genes assigned to this bin (1):
- PRCOL_00001856

MapMan bin: Protein biosynthesis > organelle machinery > mitochondrial ribosome > large ribosomal subunit proteome > component mtRPL33
Identifier: 17.7.1.1.28
Parent bin: Protein biosynthesis > organelle machinery > mitochondrial ribosome > large ribosomal subunit proteome
